Pathway: Carotenoid biosynthesis - Amycolatopsis bartoniae
KEGG pathway abar00906
Organism: Amycolatopsis bartoniae (Prokaryotes > Bacteria > Actinomycetota > Amycolatopsis)
Derived from the reference map by orthology, which does not show that the pathway is active here.
Class: Metabolism > Metabolism of terpenoids and polyketides

## Lycopene biosynthesis, geranylgeranyl-PP => lycopene (module M00097, complete in this genome)
1. Geranylgeranyl diphosphate => Prephytoene diphosphate. 2 Geranylgeranyl diphosphate <=> Diphosphate + Prephytoene diphosphate (R02065, EC 2.5.1.32). Catalysed by 15-cis-phytoene synthase: AMYBAR_003015, hpnD (AMYBAR_004223).
2. Prephytoene diphosphate => 15-cis-Phytoene. Prephytoene diphosphate <=> Diphosphate + 15-cis-Phytoene (R04218, EC 2.5.1.32). Catalysed by 15-cis-phytoene synthase: AMYBAR_003015, hpnD.
3. 15-cis-Phytoene => 15,9'-dicis-Phytofluene. Reaction R09653. No gene is listed for this step.
4. 15,9'-dicis-Phytofluene => 9,15,9'-tricis-zeta-Carotene. Reaction R09654. No gene is listed for this step.
5. 9,15,9'-tricis-zeta-Carotene => 9,9'-dicis-zeta-Carotene. Reaction R09655. No gene is listed for this step.
6. 9,9'-dicis-zeta-Carotene => 7,9,9'-tricis-Neurosporene. Reaction R09656. No gene is listed for this step.
7. 7,9,9'-tricis-Neurosporene => 7,9,7',9'-tetracis-Lycopene. Reaction R09658. No gene is listed for this step.
8. 7,9,7',9'-tetracis-Lycopene => Lycopene. Reaction R07512. No gene is listed for this step.
9. From the product of step 2: 15-cis-Phytoene => all-trans-Phytofluene. 15-cis-Phytoene + Acceptor <=> all-trans-Phytofluene + Reduced acceptor (R09692, EC 1.3.99.28, 1.3.99.29, 1.3.99.31). Catalysed by phytoene desaturase: crtI (AMYBAR_005778).
10. all-trans-Phytofluene => all-trans-zeta-Carotene. all-trans-Phytofluene + Acceptor <=> all-trans-zeta-Carotene + Reduced acceptor (R04787, EC 1.3.99.28, 1.3.99.29, 1.3.99.31). Catalysed by phytoene desaturase: crtI.
11. all-trans-zeta-Carotene => all-trans-Neurosporene. all-trans-zeta-Carotene + Reduced acceptor + Oxygen <=> all-trans-Neurosporene + 2 H2O + Acceptor (R04798, EC 1.3.99.26, 1.3.99.28, 1.3.99.31). Catalysed by phytoene desaturase: crtI.
12. all-trans-Neurosporene => Lycopene. all-trans-Neurosporene + Reduced acceptor + Oxygen <=> Lycopene + Acceptor + 2 H2O (R04800, EC 1.3.99.26, 1.3.99.31). Catalysed by phytoene desaturase: crtI.

## Further reactions
* Prephytoene diphosphate => 15-cis-Phytoene. Prephytoene diphosphate <=> all-trans-Phytoene + Diphosphate (R07270, EC 2.5.1.32). Catalysed by 15-cis-phytoene synthase: AMYBAR_003015, hpnD.
* gamma-Carotene => Chlorobactene. gamma-Carotene + 2 Acceptor <=> Chlorobactene + 2 Reduced acceptor (R07541, EC 1.3.99.39). Catalysed by carotenoid phi-ring synthase / carotenoid chi-ring synthase: AMYBAR_003011.
* beta-Carotene => beta-Isorenieratene. beta-Carotene + 2 Acceptor <=> beta-Isorenieratene + 2 Reduced acceptor (R07857, EC 1.3.99.39). Catalysed by carotenoid phi-ring synthase / carotenoid chi-ring synthase: AMYBAR_003011.
* beta-Isorenieratene => Isorenieratene. beta-Isorenieratene + 2 Acceptor <=> Isorenieratene + 2 Reduced acceptor (R07858, EC 1.3.99.39). Catalysed by carotenoid phi-ring synthase / carotenoid chi-ring synthase: AMYBAR_003011.

## Modules complete in this genome
* Lycopene biosynthesis, geranylgeranyl-PP => lycopene (M00097)
